Ubiquinone and other terpenoid-quinone biosynthesis - Temnothorax nylanderi
KEGG pathway tny00130
Organism: Temnothorax nylanderi (Eukaryotes > Animals > Insects > Hymenoptera)
Genes are placed on KEGG's reference pathway by orthology. The organism may not use every step.
Only part of this genome's gene assignments is listed here.
Class: Metabolism > Metabolism of cofactors and vitamins

[Reactions]
2-Polyprenyl-3-methyl-6-methoxy-1,4-benzoquinone => 2-Polyprenyl-3-methyl-5-hydroxy-6-methoxy-1,4-benzoquinone. 2-Polyprenyl-3-methyl-6-methoxy-1,4-benzoquinone + NADH + Oxygen <=> 2-Polyprenyl-3-methyl-5-hydroxy-6-methoxy-1,4-benzoquinone + NAD+ + H2O (R13408, EC 1.14.13.253). Catalysed by 3-demethoxyubiquinone 3-hydroxylase (NADH): Coq7 (139768356).
L-Tyrosine => 3-(4-Hydroxyphenyl)pyruvate. L-Tyrosine + 2-Oxoglutarate <=> 3-(4-Hydroxyphenyl)pyruvate + L-Glutamate (R00734, EC 2.6.1.5). Catalysed by tyrosine aminotransferase: Tat (139776239).
